2-deoxy-D-ribose 1-phosphate degradation in Mariniphaga anaerophila

Class: Carbohydrate degradation. Proteins placed by automatic annotation (unreviewed entries).

Sub-pathway: D-glyceraldehyde 3-phosphate and acetaldehyde from 2-deoxy-alpha-D-ribose 1-phosphate
Step 2 of 2: deoxyribose-phosphate aldolase (EC 4.1.2.4). Genes: deoC (SAMN05444274_102320, A0A1M4W4W2), deoC (SAMN05444274_103335, A0A1M4YF99)
  2-deoxy-D-ribose 5-phosphate = D-glyceraldehyde 3-phosphate + acetaldehyde [RHEA:12821]
